Organism: Thalictrum thalictroides. Proteins placed by automatic annotation (unreviewed entries).

Sub-pathway: lanosterol from farnesyl diphosphate
Step 1 of 3: squalene synthase (EC 2.5.1.21). Genes: FRX31_017907 (A0A7J6W6U7)
  2 (2E,6E)-farnesyl diphosphate + NADH + H(+) = squalene + 2 diphosphate + NAD(+) [RHEA:32299]
  2 (2E,6E)-farnesyl diphosphate + NADPH + H(+) = squalene + 2 diphosphate + NADP(+) [RHEA:32295]
Step 2 of 3: squalene monooxygenase (EC 1.14.14.17). Genes: FRX31_027306 (A0A7J6VER6), FRX31_020986 (A0A7J6VWD6), FRX31_015661 (A0A7J6WBP8)
  squalene + reduced [NADPH--hemoprotein reductase] + O2 = (S)-2,3-epoxysqualene + oxidized [NADPH--hemoprotein reductase] + H2O + H(+) [RHEA:25282]

Not placed at a step:
Other members. Genes: FRX31_013809 (A0A7J6WGN9)

Pathway: lanosterol biosynthesis (terpene metabolism) in Thalictrum thalictroides.
